Organism: Pandoraea terrigena. Proteins placed by automatic annotation (unreviewed entries).

Sub-pathway: L-glutamate and succinate from L-arginine
Step 2 of 5: N-succinylarginine dihydrolase (EC 3.5.3.23). Genes: astB (PTE31013_02725, A0A5E4VJG6)
  N(2)-succinyl-L-arginine + 2 H2O + 2 H(+) = N(2)-succinyl-L-ornithine + 2 NH4(+) + CO2 [RHEA:19533]
Step 4 of 5: succinylglutamate-semialdehyde dehydrogenase (EC 1.2.1.71). Genes: astD (PTE31013_02724, A0A5E4VJE5)
  N-succinyl-L-glutamate 5-semialdehyde + NAD(+) + H2O = N-succinyl-L-glutamate + NADH + 2 H(+) [RHEA:10812]
Step 5 of 5: succinylglutamate desuccinylase (EC 3.5.1.96). Genes: astE (PTE31013_02723, A0A5E4VJC0)
  N-succinyl-L-glutamate + H2O = L-glutamate + succinate [RHEA:15169]

Pathway: L-arginine degradation via AST pathway (amino-acid degradation) in Pandoraea terrigena.
